A KEGG organism pathway
Organism: Calonectris borealis (Cory's shearwater) (Eukaryotes > Animals > Birds > other Neoaves)
Genes are placed on KEGG's reference pathway by orthology. The organism may not use every step.
Only part of this genome's gene assignments is listed here.

Genes
HSPA8 (142092684): heat shock 70kDa protein 1/6/8 [K03283]
SNW1 (142082823): SNW domain-containing protein 1 [K06063]
PPIE (142092825): (RefSeq) peptidyl-prolyl cis-trans isomerase E [K09564; EC 5.2.1.8]
PPIH (142092238): (RefSeq) peptidyl-prolyl cis-trans isomerase H isoform X1 [K09567; EC 5.2.1.8]
PRPF19 (142088289): (RefSeq) pre-mRNA-processing factor 19 [K10599; EC 2.3.2.27]
SNRPB (142089901): small nuclear ribonucleoprotein B and B' [K11086]
SNRPD1 (142079285): small nuclear ribonucleoprotein D1 [K11087]
SNRPD3 (142090263): small nuclear ribonucleoprotein D3 [K11088]
SNRPA (142074012): U1 small nuclear ribonucleoprotein A [K11091]
SNRPA1 (142086610): U2 small nuclear ribonucleoprotein A' [K11092]
SNRPB2 (142081107): U2 small nuclear ribonucleoprotein B'' [K11094]
SNRPC (142093374): U1 small nuclear ribonucleoprotein C [K11095]
SNRPD2 (142077519): small nuclear ribonucleoprotein D2 [K11096]
SNRPE (142093394): small nuclear ribonucleoprotein E [K11097]
SNRPF (142082861): small nuclear ribonucleoprotein F [K11098]
LSM2 (142074200): U6 snRNA-associated Sm-like protein LSm2 [K12621]
LSM3 (142086190): U6 snRNA-associated Sm-like protein LSm3 [K12622]
LSM4 (142093771): U6 snRNA-associated Sm-like protein LSm4 [K12623]
LSM5 (142079223): U6 snRNA-associated Sm-like protein LSm5 [K12624]
LSM6 (142082167): U6 snRNA-associated Sm-like protein LSm6 [K12625]
LSM7 (142094006): U6 snRNA-associated Sm-like protein LSm7 [K12626]
LSM8 (142080913): U6 snRNA-associated Sm-like protein LSm8 [K12627]
PRPF4 (142091373): U4/U6 small nuclear ribonucleoprotein PRP4 [K12662]
PPIL1 (142093206): (RefSeq) peptidyl-prolyl cis-trans isomerase-like 1 isoform X1 [K12733; EC 5.2.1.8]
HNRNPA1 (142073756): heterogeneous nuclear ribonucleoprotein A1/A3 [K12741]
HNRNPA3 (142083622): heterogeneous nuclear ribonucleoprotein A1/A3 [K12741]
DDX46 (142088834): (RefSeq) putative ATP-dependent RNA helicase DDX46 [K12811; EC 5.6.2.7]
DHX16 (142074128): (RefSeq) pre-mRNA-splicing factor ATP-dependent RNA helicase DHX16 [K12813; EC 5.6.2.6]
DHX38 (142087444): (RefSeq) pre-mRNA-splicing factor ATP-dependent RNA helicase PRP16 [K12815; EC 5.6.2.6]
CDC40 (142080373): pre-mRNA-processing factor 17 [K12816]
DHX8 (142092042): (RefSeq) ATP-dependent RNA helicase DHX8 isoform X1 [K12818; EC 5.6.2.6]
DHX15 (142081763): (RefSeq) ATP-dependent RNA helicase DHX15 isoform X1 [K12820; EC 5.6.2.6]
PRPF40A (142083347): pre-mRNA-processing factor 40 [K12821]
RBM25 (142083020): RNA-binding protein 25 [K12822]
DDX5 (142090937): (RefSeq) putative ATP-dependent RNA helicase DDX5 isoform X1 [K12823; EC 5.6.2.7]
TCERG1 (142088768): transcription elongation regulator 1 [K12824]
SF3A1 (142089994): splicing factor 3A subunit 1 [K12825]
SF3A2 (142093897): splicing factor 3A subunit 2 [K12826]
SF3A3 (142092997): splicing factor 3A subunit 3 [K12827]
SF3B1 (142083725): splicing factor 3B subunit 1 [K12828]
SF3B2 (142077616): splicing factor 3B subunit 2 [K12829]
SF3B3 (142087129): splicing factor 3B subunit 3 [K12830]
SF3B4 (142094342): splicing factor 3B subunit 4 [K12831]
SF3B5 (142080575): splicing factor 3B subunit 5 [K12832]
SF3B6 (142080095): pre-mRNA branch site protein p14 [K12833]
PHF5A (142084114): PHD finger-like domain-containing protein 5A [K12834]
DDX42 (142091852): (RefSeq) ATP-dependent RNA helicase DDX42 isoform X1 [K12835; EC 5.6.2.7]
U2AF1 (142092859): splicing factor U2AF 35 kDa subunit [K12836]
SMNDC1 (142084384): survival of motor neuron-related-splicing factor 30 [K12839]
RBM17 (142079204): splicing factor 45 [K12840]
CHERP (142093722): calcium homeostasis endoplasmic reticulum protein [K12841]
U2SURP (142085863): U2-associated protein SR140 [K12842]
PRPF3 (142094289): U4/U6 small nuclear ribonucleoprotein PRP3 [K12843]
SNU13 (142083885): U4/U6 small nuclear ribonucleoprotein SNU13 [K12845]
SNRNP27 (142093661): U4/U6.U5 tri-snRNP-associated protein 3 [K12846]
USP39 (142093653): U4/U6.U5 tri-snRNP-associated protein 2 [K12847]
ZMAT2 (142088571): U4/U6.U5 tri-snRNP component SNU23 [K12848]
PRPF38A (142084784): pre-mRNA-splicing factor 38A [K12849]
PRPF38B (142085023): pre-mRNA-splicing factor 38B [K12850]
EFTUD2 (142091812): 116 kDa U5 small nuclear ribonucleoprotein component [K12852]
SNRNP200 (142093495): (RefSeq) U5 small nuclear ribonucleoprotein 200 kDa helicase [K12854; EC 5.6.2.6]
PRPF6 (142089807): pre-mRNA-processing factor 6 [K12855]
PRPF8 (142090604): pre-mRNA-processing factor 8 [K12856]
SNRNP40 (142092952): Prp8 binding protein [K12857]
DDX23 (142073714): (RefSeq) putative ATP-dependent RNA helicase DDX23 isoform X1 [K12858; EC 5.6.2.7]
TXNL4A (142079156): U5 snRNP protein, DIM1 family [K12859]
CDC5L (142080065): (RefSeq) cell division cycle 5-like protein [K12860]
BCAS2 (142093291): (RefSeq) pre-mRNA-splicing factor SPF27 isoform X1 [K12861]
PLRG1 (142081992): (RefSeq) pleiotropic regulator 1 [K12862]
CWC15 (142077865): protein CWC15 [K12863]
CTNNBL1 (142089876): beta-catenin-like protein 1 [K12864]
XAB2 (142077016): pre-mRNA-splicing factor SYF1 [K12867]
142077558: pre-mRNA-splicing factor SYF1 [K12867]
CRNKL1 (142081210): crooked neck [K12869]
ISY1 (142086383): pre-mRNA-splicing factor ISY1 [K12870]
RBM22 (142088906): pre-mRNA-splicing factor RBM22/SLT11 [K12872]
BUD31 (142089208): bud site selection protein 31 [K12873]
AQR (142082940): intron-binding protein aquarius [K12874]
RBM8A (142094043): RNA-binding protein 8A [K12876]
MAGOH (142084768): protein mago nashi homolog [K12877]
THOC1 (142078838): THO complex subunit 1 [K12878]
THOC2 (142087776): THO complex subunit 2 [K12879]
THOC3 (142088705): THO complex subunit 3 [K12880]
ALYREF (142090837): THO complex subunit 4 [K12881]
142074881: nuclear cap-binding protein subunit 1 [K12882]
NCBP1 (142075289): nuclear cap-binding protein subunit 1 isoform X1 [K12882]
142085871: nuclear cap-binding protein subunit 2 [K12883]
142087660: nuclear cap-binding protein subunit 2 [K12883]
HNRNPC (142074589): heterogeneous nuclear ribonucleoprotein C1/C2 [K12884]
RBMX (142087619): heterogeneous nuclear ribonucleoprotein G [K12885]
142075090: heterogeneous nuclear ribonucleoprotein K [K12886]
HNRNPK (142075781): heterogeneous nuclear ribonucleoprotein K [K12886]
HNRNPM (142093746): heterogeneous nuclear ribonucleoprotein M [K12887]
SRSF1 (142090444): serine/arginine-rich splicing factor 1 [K12890]
SRSF2 (142091081): serine/arginine-rich splicing factor 2/8 [K12891]
SRSF3 (142093146): serine/arginine-rich splicing factor 3 [K12892]
142082987: serine/arginine-rich splicing factor 4/5/6 [K12893]
SRSF5 (142082998): serine/arginine-rich splicing factor 4/5/6 [K12893]
SRSF6 (142089586): serine/arginine-rich splicing factor 4/5/6 [K12893]
SRSF4 (142092940): serine/arginine-rich splicing factor 4/5/6 [K12893]
142081038: serine/arginine-rich splicing factor 7 [K12896]
SRSF7 (142081042): serine/arginine-rich splicing factor 7 [K12896]
TRA2A (142079406): transformer-2 protein [K12897]
TRA2B (142085680): transformer-2 protein [K12897]
EIF4A3 (142081046): eukaryotic initiation factor 4A-III [K13025; EC 5.6.2.7]
142077644: splicing factor 1 [K13095]
FUS (142074629): RNA-binding protein FUS [K13098]
BUD13 (142092614): pre-mRNA-splicing factor CWC26 [K13106]
RBMX2 (142087924): RNA-binding motif protein, X-linked 2 [K13107]
SNIP1 (142093026): smad nuclear-interacting protein 1 [K13108]
THOC5 (142090008): THO complex subunit 5 [K13174]
THOC7 (142086122): THO complex subunit 7 [K13176]
142074552: U2 spliceosomal RNA [K14277]
142081500: U2 spliceosomal RNA [K14277]
142088468: U2 spliceosomal RNA [K14277]
CASC3 (142091962): protein CASC3 isoform X1 [K14323]
CWC25 (142091932): pre-mRNA-splicing factor CWC25 [K28450]
142091937: pre-mRNA-splicing factor CWC25 [K28450]
YJU2 (142094020): splicing factor YJU2 [K28527]

The pathway described above: Spliceosome - Calonectris borealis (Cory's shearwater)
KEGG pathway cbor03040
Class: Genetic Information Processing > Transcription
